Protein glycosylation in Aspergillus bombycis

Class: Protein modification. Proteins placed by automatic annotation (unreviewed entries).

Member: UDP-N-acetylglucosamine--dolichyl-phosphate N-acetylglucosaminephosphotransferase (EC 2.7.8.15). Genes: ABOM_010110 (A0A1F7ZP82)
  a di-trans,poly-cis-dolichyl phosphate + UDP-N-acetyl-alpha-D-glucosamine = an N-acetyl-alpha-D-glucosaminyl-diphospho-di-trans,poly-cis-dolichol + UMP [RHEA:13289]
Member: dolichyldiphosphatase (EC 3.6.1.43). Genes: ABOM_001173 (A0A1F8AEU5)
  a di-trans,poly-cis-dolichyl diphosphate + H2O = a di-trans,poly-cis-dolichyl phosphate + phosphate + H(+) [RHEA:14385]
Member: dolichyl-phosphate-mannose--protein mannosyltransferase (EC 2.4.1.109). Genes: ABOM_000337 (A0A1F8AHI2)
  a di-trans,poly-cis-dolichyl beta-D-mannosyl phosphate + L-seryl-[protein] = 3-O-(alpha-D-mannosyl)-L-seryl-[protein] + a di-trans,poly-cis-dolichyl phosphate + H(+) [RHEA:17377]
  a di-trans,poly-cis-dolichyl beta-D-mannosyl phosphate + L-threonyl-[protein] = 3-O-(alpha-D-mannosyl)-L-threonyl-[protein] + a di-trans,poly-cis-dolichyl phosphate + H(+) [RHEA:53396]
Member: dolichyl-phosphate beta-D-mannosyltransferase (EC 2.4.1.83). Genes: ABOM_009122 (A0A1F7ZT76)
  a di-trans,poly-cis-dolichyl phosphate + GDP-alpha-D-mannose = a di-trans,poly-cis-dolichyl beta-D-mannosyl phosphate + GDP [RHEA:21184]
Member: dolichyl-diphosphooligosaccharide--protein glycotransferase (EC 2.4.99.18). Genes: ABOM_010848 (A0A1F7ZL70)
  a di-trans,poly-cis-dolichyl diphosphooligosaccharide + L-asparaginyl-[protein] = N(4)-(oligosaccharide-(1->4)-N-acetyl-beta-D-glucosaminyl-(1->4)-N-acetyl-beta-D-glucosaminyl)-L-asparaginyl-[protein] + a di-trans,poly-cis-dolichyl diphosphate + H(+) [RHEA:22980]
Member: GDP-Man:Man2GlcNAc2-PP-dolichol alpha-1,6-mannosyltransferase (EC 2.4.1.257); GDP-Man:Man1GlcNAc2-PP-dolichol alpha-1,3-mannosyltransferase (EC 2.4.1.132). Genes: ABOM_002953 (A0A1F8AAZ1)
  an alpha-D-Man-(1->3)-beta-D-Man-(1->4)-beta-D-GlcNAc-(1->4)-alpha-D-GlcNAc-diphospho-di-trans,poly-cis-dolichol + GDP-alpha-D-mannose = an alpha-D-Man-(1->3)-[alpha-D-Man-(1->6)]-beta-D-Man-(1->4)-beta-D-GlcNAc-(1->4)-alpha-D-GlcNAc-diphospho-di-trans,poly-cis-dolichol + GDP + H(+) [RHEA:29519]
  a beta-D-Man-(1->4)-beta-D-GlcNAc-(1->4)-alpha-D-GlcNAc-diphospho-di-trans,poly-cis-dolichol + GDP-alpha-D-mannose = an alpha-D-Man-(1->3)-beta-D-Man-(1->4)-beta-D-GlcNAc-(1->4)-alpha-D-GlcNAc-diphospho-di-trans,poly-cis-dolichol + GDP + H(+) [RHEA:29515]
Member: GDP-Man:Man3GlcNAc2-PP-dolichol alpha-1,2-mannosyltransferase (EC 2.4.1.131). Genes: ABOM_009266 (A0A1F7ZQS0)
  an alpha-D-Man-(1->3)-[alpha-D-Man-(1->6)]-beta-D-Man-(1->4)-beta-D-GlcNAc-(1->4)-alpha-D-GlcNAc-diphospho-di-trans,poly-cis-dolichol + 2 GDP-alpha-D-mannose = an alpha-D-Man-(1->2)-alpha-D-Man-(1->2)-alpha-D-Man-(1->3)-[alpha-D-Man-(1->6)]-beta-D-Man-(1->4)-beta-D-GlcNAc-(1->4)-alpha-D-GlcNAc-diphospho-di-trans,poly-cis-dolichol + 2 GDP + 2 H(+) [RHEA:29523]
Member: dolichyl-P-Man:Man5GlcNAc2-PP-dolichol alpha-1,3-mannosyltransferase (EC 2.4.1.258). Genes: ABOM_007812 (A0A1F7ZVG6)
  an alpha-D-Man-(1->2)-alpha-D-Man-(1->2)-alpha-D-Man-(1->3)-[alpha-D-Man-(1->6)]-beta-D-Man-(1->4)-beta-D-GlcNAc-(1->4)-alpha-D-GlcNAc-diphospho-di-trans,poly-cis-dolichol + a di-trans,poly-cis-dolichyl beta-D-mannosyl phosphate = an alpha-D-Man-(1->2)-alpha-D-Man-(1->2)-alpha-D-Man-(1->3)-[alpha-D-Man-(1->3)-alpha-D-Man-(1->6)]-beta-D-Man-(1->4)-beta-D-GlcNAc-(1->4)-alpha-D-GlcNAc-diphospho-di-trans,poly-cis-dolichol + a di-trans,poly-cis-dolichyl phosphate + H(+) [RHEA:29527]
Member: dolichyl-P-Man:Man7GlcNAc2-PP-dolichol alpha-1,6-mannosyltransferase (EC 2.4.1.260). Genes: ABOM_004478 (A0A1F8A6L3)
  an alpha-D-Man-(1->2)-alpha-D-Man-(1->2)-alpha-D-Man-(1->3)-[alpha-D-Man-(1->2)-alpha-D-Man-(1->3)-alpha-D-Man-(1->6)]-beta-D-Man-(1->4)-beta-D-GlcNAc-(1->4)-alpha-D-GlcNAc-diphospho-di-trans,poly-cis-dolichol + a di-trans,poly-cis-dolichyl beta-D-mannosyl phosphate = an alpha-D-Man-(1->2)-alpha-D-Man-(1->2)-alpha-D-Man-(1->3)-[alpha-D-Man-(1->2)-alpha-D-Man-(1->3)-[alpha-D-Man-(1->6)]-alpha-D-Man-(1->6)]-beta-D-Man-(1->4)-beta-D-GlcNAc-(1->4)-alpha-D-GlcNAc-diphospho-di-trans,poly-cis-dolichol + a di-trans,poly-cis-dolichyl phosphate + H(+) [RHEA:29535]
Member: dolichyl-P-Glc:Glc2Man9GlcNAc2-PP-dolichol alpha-1,2-glucosyltransferase (EC 2.4.1.256). Genes: ABOM_008844 (A0A1F7ZUM6)
  an alpha-D-Glc-(1->3)-alpha-D-Glc-(1->3)-alpha-D-Man-(1->2)-alpha-D-Man-(1->2)-alpha-D-Man-(1->3)-[alpha-D-Man-(1->2)-alpha-D-Man-(1->3)-[alpha-D-Man-(1->2)-alpha-D-Man-(1->6)]-alpha-D-Man-(1->6)]-beta-D-Man-(1->4)-beta-D-GlcNAc-(1->4)-alpha-D-GlcNAc-diphospho-di-trans,poly-cis-dolichol + a di-trans,poly-cis-dolichyl beta-D-glucosyl phosphate = a alpha-D-Glc-(1->2)-alpha-D-Glc-(1->3)-alpha-D-Glc-(1->3)-alpha-D-Man-(1->2)-alpha-D-Man-(1->2)-alpha-D-Man-(1->3)-[alpha-D-Man-(1->2)-alpha-D-Man-(1->3)-[alpha-D-Man-(1->2)-alpha-D-Man-(1->6)]-alpha-D-Man-(1->6)]-beta-D-Man-(1->4)-beta-D-GlcNAc-(1->4)-alpha-D-GlcNAc-diphospho-di-trans,poly-cis-dolichol + a di-trans,poly-cis-dolichyl phosphate + H(+) [RHEA:29543]
Member: ditrans,polycis-polyprenyl diphosphate synthase [(2E,6E)-farnesyl diphosphate specific] (EC 2.5.1.87). Genes: ABOM_011661 (A0A1F7ZKN1)
  n isopentenyl diphosphate + (2E,6E)-farnesyl diphosphate = a di-trans,poly-cis-polyprenyl diphosphate + n diphosphate [RHEA:53008]
Member: dolichyl-phosphate-mannose--protein mannosyltransferase (EC 2.4.1.109). Genes: ABOM_009374 (A0A1F7ZRN6), ABOM_005246 (A0A1F8A2H7)
  a di-trans,poly-cis-dolichyl beta-D-mannosyl phosphate + L-threonyl-[protein] = 3-O-(alpha-D-mannosyl)-L-threonyl-[protein] + a di-trans,poly-cis-dolichyl phosphate + H(+) [RHEA:53396]
  a di-trans,poly-cis-dolichyl beta-D-mannosyl phosphate + L-seryl-[protein] = 3-O-(alpha-D-mannosyl)-L-seryl-[protein] + a di-trans,poly-cis-dolichyl phosphate + H(+) [RHEA:17377]
Member: mannosyl-oligosaccharide 1,2-alpha-mannosidase (EC 3.2.1.113). Genes: ABOM_003811 (A0A1F8A6Q6)
  N(4)-(alpha-D-Man-(1->2)-alpha-D-Man-(1->2)-alpha-D-Man-(1->3)-[alpha-D-Man-(1->2)-alpha-D-Man-(1->3)-[alpha-D-Man-(1->2)-alpha-D-Man-(1->6)]-alpha-D-Man-(1->6)]-beta-D-Man-(1->4)-beta-D-GlcNAc-(1->4)-beta-D-GlcNAc)-L-asparaginyl-[protein] (N-glucan mannose isomer 9A1,2,3B1,2,3) + 4 H2O = N(4)-(alpha-D-Man-(1->3)-[alpha-D-Man-(1->3)-[alpha-D-Man-(1->6)]-alpha-D-Man-(1->6)]-beta-D-Man-(1->4)-beta-D-GlcNAc-(1->4)-beta-D-GlcNAc)-L-asparaginyl-[protein] (N-glucan mannose isomer 5A1,2) + 4 beta-D-mannose [RHEA:56008]
  N(4)-(alpha-D-Man-(1->2)-alpha-D-Man-(1->2)-alpha-D-Man-(1->3)-[alpha-D-Man-(1->3)-[alpha-D-Man-(1->2)-alpha-D-Man-(1->6)]-alpha-D-Man-(1->6)]-beta-D-Man-(1->4)-beta-D-GlcNAc-(1->4)-beta-D-GlcNAc)-L-asparaginyl-[protein] (N-glucan mannose isomer 8A1,2,3B1,3) + 3 H2O = N(4)-(alpha-D-Man-(1->3)-[alpha-D-Man-(1->3)-[alpha-D-Man-(1->6)]-alpha-D-Man-(1->6)]-beta-D-Man-(1->4)-beta-D-GlcNAc-(1->4)-beta-D-GlcNAc)-L-asparaginyl-[protein] (N-glucan mannose isomer 5A1,2) + 3 beta-D-mannose [RHEA:56028]
Member: mannosyl-oligosaccharide 1,2-alpha-mannosidase (EC 3.2.1.113). Genes: ABOM_009240 (A0A1F7ZQR6), ABOM_001388 (A0A1F8AFJ4)
  N(4)-(alpha-D-Man-(1->2)-alpha-D-Man-(1->2)-alpha-D-Man-(1->3)-[alpha-D-Man-(1->3)-[alpha-D-Man-(1->2)-alpha-D-Man-(1->6)]-alpha-D-Man-(1->6)]-beta-D-Man-(1->4)-beta-D-GlcNAc-(1->4)-beta-D-GlcNAc)-L-asparaginyl-[protein] (N-glucan mannose isomer 8A1,2,3B1,3) + 3 H2O = N(4)-(alpha-D-Man-(1->3)-[alpha-D-Man-(1->3)-[alpha-D-Man-(1->6)]-alpha-D-Man-(1->6)]-beta-D-Man-(1->4)-beta-D-GlcNAc-(1->4)-beta-D-GlcNAc)-L-asparaginyl-[protein] (N-glucan mannose isomer 5A1,2) + 3 beta-D-mannose [RHEA:56028]
  N(4)-(alpha-D-Man-(1->2)-alpha-D-Man-(1->2)-alpha-D-Man-(1->3)-[alpha-D-Man-(1->2)-alpha-D-Man-(1->3)-[alpha-D-Man-(1->2)-alpha-D-Man-(1->6)]-alpha-D-Man-(1->6)]-beta-D-Man-(1->4)-beta-D-GlcNAc-(1->4)-beta-D-GlcNAc)-L-asparaginyl-[protein] (N-glucan mannose isomer 9A1,2,3B1,2,3) + 4 H2O = N(4)-(alpha-D-Man-(1->3)-[alpha-D-Man-(1->3)-[alpha-D-Man-(1->6)]-alpha-D-Man-(1->6)]-beta-D-Man-(1->4)-beta-D-GlcNAc-(1->4)-beta-D-GlcNAc)-L-asparaginyl-[protein] (N-glucan mannose isomer 5A1,2) + 4 beta-D-mannose [RHEA:56008]
Member: polyprenal reductase (EC 1.3.1.94). Genes: ABOM_006584 (A0A1F7ZYU8)
  a di-trans,poly-cis-dolichal + NADP(+) = a di-trans,poly-cis-polyprenal + NADPH + H(+) [RHEA:80727]
Other members. Genes: ABOM_010830 (A0A1F7ZLF3), ABOM_010471 (A0A1F7ZMG3), ABOM_010088 (A0A1F7ZPS9), ABOM_009199 (A0A1F7ZUD5), ABOM_008107 (A0A1F7ZVD3), ABOM_008042 (A0A1F7ZWW7), ABOM_007458 (A0A1F7ZZ00), ABOM_006489 (A0A1F8A1F5), ABOM_005329 (A0A1F8A3F6), ABOM_004810 (A0A1F8A3Y0), ABOM_002478 (A0A1F8AA39), ABOM_003071 (A0A1F8ABC2), ABOM_002310 (A0A1F8ABT5)
